Malonyl-CoA biosynthesis in Tripterygium wilfordii

Class: Lipid metabolism. Proteins placed by automatic annotation (unreviewed entries).

Sub-pathway: malonyl-CoA from acetyl-CoA
Step 1 of 1: biotin carboxylase (EC 6.3.4.14). Genes: HS088_TW04G00602 (A0A7J7DR59)
  N(6)-biotinyl-L-lysyl-[protein] + hydrogencarbonate + ATP = N(6)-carboxybiotinyl-L-lysyl-[protein] + ADP + phosphate + H(+) [RHEA:13501]
Step 1 of 1: biotin carboxylase (EC 6.3.4.14); acetyl-CoA carboxylase (EC 6.4.1.2). Genes: HS088_TW12G00925 (A0A7J7D022), HS088_TW11G00319 (A0A7J7D1Q4)
  N(6)-biotinyl-L-lysyl-[protein] + hydrogencarbonate + ATP = N(6)-carboxybiotinyl-L-lysyl-[protein] + ADP + phosphate + H(+) [RHEA:13501]
  hydrogencarbonate + acetyl-CoA + ATP = malonyl-CoA + ADP + phosphate + H(+) [RHEA:11308]
Step 1 of 1: acetyl-CoA carboxytransferase (EC 2.1.3.15). Genes: HS088_TW13G00097 (A0A7J7CTA3), HS088_TW03G01208 (A0A7J7DWW4)
  N(6)-carboxybiotinyl-L-lysyl-[protein] + acetyl-CoA = N(6)-biotinyl-L-lysyl-[protein] + malonyl-CoA [RHEA:54728]
